One subsystem of EMBL GEMs Mycobacterium brisbanense JCM15654, a genome-scale metabolic model of Mycobacterium brisbanense JCM15654: 7 reactions and 4 genes.
The model file names no subsystems; reactions are grouped by the subsystem or pathway that their identifiers have in BiGG, VMH, KEGG or MetaCyc, so a group may be only a fragment of its pathway.

- Coenzyme A + H2O => 2 H+ + Pantetheine 4'-phosphate + Adenosine 3',5'-bisphosphate in the cytosol. Acyl Carrier Protein Synthase (EC 3.6.1.-), encoded by WP_062828410.1.
- 4-Amino-5-hydroxymethyl-2-methylpyrimidine + CTP => 4-Amino-2-methyl-5-phosphomethylpyrimidine + CDP + H+ in the cytosol. Hydroxymethylpyrimidine kinase (CTP), encoded by WP_062827812.1.
- 4-Amino-5-hydroxymethyl-2-methylpyrimidine + UTP => 4-Amino-2-methyl-5-phosphomethylpyrimidine + H+ + UDP in the cytosol. Hydroxymethylpyrimidine kinase (UTP), encoded by WP_062827812.1.
- 4-Amino-5-hydroxymethyl-2-methylpyrimidine + GTP => 4-Amino-2-methyl-5-phosphomethylpyrimidine + GDP + H+ in the cytosol. Hydroxymethylpyrimidine kinase (GTP), encoded by WP_062827812.1.
- 2-C-methyl-D-erythritol 2,4-cyclodiphosphate + H+ + Ferredoxin (reduced form 4:2) => 1-hydroxy-2-methyl-2-(E)-butenyl 4-diphosphate + H2O + Ferredoxin (oxidized form 4:2) in the cytosol. 2C-methyl-D-erythritol 2,4 cyclodiphosphate dehydratase, encoded by WP_062828691.1.
- Flavin adenine dinucleotide reduced + H+ + 5,10-Methylenetetrahydrofolate => 5-Methyltetrahydrofolate + Flavin adenine dinucleotide oxidized in the cytosol. 5,10-methylenetetrahydrofolate reductase (FADH2) (EC 1.7.99.5), no gene assigned.
- D-4'-Phosphopantothenate + CTP + L-Cysteine => N-((R)-4-Phosphopantothenoyl)-L-cysteine + CDP + H+ + Phosphate in the cytosol. Phosphopantothenate-cysteine ligase (EC 6.3.2.5), encoded by WP_029372870.1.

Genes: WP_062828410.1, WP_062827812.1, WP_062828691.1, WP_029372870.1

Subsystem: Vitamins and Cofactor Biosynthesis